Fatty Acid Degradation in unclassified Flavonifractor (metagenomic species pangenome msp_0634)
Subsystem of Gut microbiome atlas model msp_0634, a genome-scale metabolic model of unclassified Flavonifractor (metagenomic species pangenome msp_0634). It holds 9 reactions.
The model file names no subsystems; reactions are grouped by the subsystem or pathway that their identifiers have in BiGG, VMH, KEGG or MetaCyc, so a group may be only a fragment of its pathway.

reaction | equation | compartment | EC | gene rule | PMID
rxn00946: Palmitoyl-CoA:oxygen 2-oxidoreductase | FADH2 + (2E)-Hexadecenoyl-CoA → FAD + Palmitoyl-CoA | cytosol | 1.3.3.6, 1.3.99.3, 1.3.99.13, 1.3.99.- | - | -
rxn02167: (S)-3-Hydroxybutanoyl-CoA hydro-lyase | (S)-3-Hydroxybutyryl-CoA ⇌ H2O + Crotonyl-CoA | cytosol | 4.2.1.17 | - | -
rxn00872: Butanoyl-CoA:oxygen 2-oxidoreductase | Crotonyl-CoA + FADH2 → FAD + Butyryl-CoA | cytosol | 1.3.3.6, 1.3.99.2, 1.3.99.3, 1.3.99.- | - | -
rxn02679: Octanoyl-CoA:oxygen 2-oxidoreductase | FADH2 + (2E)-Octenoyl-CoA → FAD + Octanoyl-CoA | cytosol | 1.3.3.6, 1.3.99.3, 1.3.99.13, 1.3.99.- | - | -
rxn02720: Lauroyl-CoA:(acceptor) 2,3-oxidoreductase | FADH2 + (2E)-Dodecenoyl-CoA → FAD + Lauroyl-CoA | cytosol | 1.3.3.6, 1.3.99.3, 1.3.99.13, 1.3.99.- | - | -
rxn02803: Tetradecanoyl-CoA:(acceptor) 2,3-oxidoreductase | FADH2 + (2E)-Tetradecenoyl-CoA → FAD + Myristoyl-CoA | cytosol | 1.3.3.6, 1.3.99.3, 1.3.99.13, 1.3.99.- | - | -
rxn03251: Hexanoyl-CoA:(acceptor) 2,3-oxidoreductase | FADH2 + (2E)-Hexenoyl-CoA → FAD + Hexanoyl-CoA | cytosol | 1.3.3.6, 1.3.99.2, 1.3.99.3, 1.3.99.13, 1.3.99.- | - | -
rxn03253: Decanoyl-CoA:(acceptor) 2,3-oxidoreductase | FADH2 + (2E)-Decenoyl-CoA → FAD + Decanoyl-CoA | cytosol | 1.3.3.6, 1.3.99.3, 1.3.99.13, 1.3.99.- | - | -
rxn06071: Rubredoxin:NAD+ oxidoreductase | NAD + Reduced rubredoxin ⇌ NADH + H+ + Oxidized rubredoxin | cytosol | 1.18.1.1, 1.18.1.4 | - | -